Glycolate biosynthesis in Paenirhizobium selenitireducens ATCC BAA-1503

Class: Organic acid metabolism. Proteins placed by automatic annotation (unreviewed entries).

Sub-pathway: glycolate from 2-phosphoglycolate
Step 1 of 1: phosphoglycolate phosphatase (EC 3.1.3.18). Genes: RHIZ70_2190 (A0A376AF81)
  2-phosphoglycolate + H2O = glycolate + phosphate [RHEA:14369]
